Fe-Mo cofactor biosynthesis in Tissierella pigra

Class: Cofactor biosynthesis. Proteins placed by automatic annotation (unreviewed entries).

Other members. Genes: FYJ83_12695 (A0A6N7XNE5)
